One subsystem of EMBL GEMs Acidothermus cellulolyticus 11B 11B ATCC 43068, a genome-scale metabolic model of Acidothermus cellulolyticus 11B 11B ATCC 43068: 97 reactions and 73 genes.
The model file names no subsystems; reactions are grouped by the subsystem or pathway that their identifiers have in BiGG, VMH, KEGG or MetaCyc, so a group may be only a fragment of its pathway.

1. 4-aminobenzoate synthase, EC 4.1.3.38
   4-amino-4-deoxychorismate -> 4-Aminobenzoate + H+ + Pyruvate  (cytosol)
   Genes: WP_011720163.1

2. 1-deoxy-D-xylulose 5-phosphate synthase, EC 2.2.1.7
   Glyceraldehyde 3-phosphate + H+ + Pyruvate -> CO2 + 1-deoxy-D-xylulose 5-phosphate  (cytosol)
   Genes: WP_041835564.1

3. 1-deoxy-D-xylulose reductoisomerase, EC 1.1.1.267
   1-deoxy-D-xylulose 5-phosphate + H+ + Nicotinamide adenine dinucleotide phosphate - reduced -> 2-C-methyl-D-erythritol 4-phosphate + Nicotinamide adenine dinucleotide phosphate  (cytosol)
   Genes: WP_041835013.1

4. 2-C-methyl-D-erythritol 4-phosphate cytidylyltransferase, EC 2.7.7.60
   2-C-methyl-D-erythritol 4-phosphate + CTP + H+ -> 4-(cytidine 5'-diphospho)-2-C-methyl-D-erythritol + Diphosphate  (cytosol)
   Genes: WP_011718920.1 or WP_011720368.1

5. 4-(cytidine 5'-diphospho)-2-C-methyl-D-erythritol kinase, EC 2.7.1.148
   4-(cytidine 5'-diphospho)-2-C-methyl-D-erythritol + ATP -> 2-phospho-4-(cytidine 5'-diphospho)-2-C-methyl-D-erythritol + ADP + H+  (cytosol)
   Genes: WP_011719020.1

6. 2-C-methyl-D-erythritol 2,4-cyclodiphosphate synthase, EC 4.6.1.12
   2-phospho-4-(cytidine 5'-diphospho)-2-C-methyl-D-erythritol -> 2-C-methyl-D-erythritol 2,4-cyclodiphosphate + CMP  (cytosol)
   Genes: WP_011718921.1

7. 2C-methyl-D-erythritol 2,4 cyclodiphosphate dehydratase
   2-C-methyl-D-erythritol 2,4-cyclodiphosphate + Nicotinamide adenine dinucleotide - reduced -> 1-hydroxy-2-methyl-2-(E)-butenyl 4-diphosphate + H2O + Nicotinamide adenine dinucleotide  (cytosol)
   Genes: WP_011720357.1

8. 1-hydroxy-2-methyl-2-(E)-butenyl 4-diphosphate reductase (dmpp), EC 1.17.1.2
   H+ + 1-hydroxy-2-methyl-2-(E)-butenyl 4-diphosphate + Nicotinamide adenine dinucleotide - reduced -> Dimethylallyl diphosphate + H2O + Nicotinamide adenine dinucleotide  (cytosol)
   Genes: WP_011719924.1 or WP_011720693.1

9. Dimethylallyltranstransferase, EC 2.5.1.1
   Dimethylallyl diphosphate + Isopentenyl diphosphate -> Geranyl diphosphate + Diphosphate  (cytosol)
   Genes: WP_011719118.1 or WP_011720531.1

10. Geranyltranstransferase, EC 2.5.1.10
   Geranyl diphosphate + Isopentenyl diphosphate -> Farnesyl diphosphate + Diphosphate  (cytosol)
   Genes: WP_011719118.1 or WP_011720529.1 or WP_011720716.1

11. Heme O synthase, EC 2.5.1.-
   Farnesyl diphosphate + H2O + Protoheme -> Heme O + Diphosphate  (cytosol)

12. Octaprenyl pyrophosphate synthase, EC 2.5.1.90
   Farnesyl diphosphate + 5 Isopentenyl diphosphate -> All-trans-Octaprenyl diphosphate + 5 Diphosphate  (cytosol)
   Genes: WP_011719118.1

13. 1,4-dihydroxy-2-naphthoate octaprenyltransferase, EC 2.5.1.74
   1,4-Dihydroxy-2-naphthoate + H+ + All-trans-Octaprenyl diphosphate -> 2-Demethylmenaquinol 8 + CO2 + Diphosphate  (cytosol)
   Genes: WP_083760425.1 or (WP_011719093.1 and WP_011719094.1)

14. S-adenosylmethione:2-demthylmenaquinole methyltransferase (menaquinone 8), EC 2.1.1.163
   2-Demethylmenaquinol 8 + S-Adenosyl-L-methionine -> S-Adenosyl-L-homocysteine + H+ + Menaquinol 8  (cytosol)

15. Isopentenyl-diphosphate D-isomerase, EC 5.3.3.2
   Isopentenyl diphosphate <-> Dimethylallyl diphosphate  (cytosol)
   Genes: WP_011720020.1

16. 1-hydroxy-2-methyl-2-(E)-butenyl 4-diphosphate reductase (ipdp), EC 1.17.1.2
   H+ + 1-hydroxy-2-methyl-2-(E)-butenyl 4-diphosphate + Nicotinamide adenine dinucleotide - reduced -> H2O + Isopentenyl diphosphate + Nicotinamide adenine dinucleotide  (cytosol)
   Genes: WP_011719924.1 or WP_011720693.1

17. Pyridoxine 5'-phosphate synthase
   1-deoxy-D-xylulose 5-phosphate + Nicotinamide adenine dinucleotide + O-Phospho-4-hydroxy-L-threonine -> CO2 + H+ + 2 H2O + Nicotinamide adenine dinucleotide - reduced + Pyridoxine 5'-phosphate + Phosphate  (cytosol)

18. Pyridoxine 5'-phosphate oxidase, EC 1.4.3.5
   O2 + Pyridoxine 5'-phosphate -> Hydrogen peroxide + Pyridoxal 5'-phosphate  (cytosol)
   Genes: WP_011718956.1

19. Alanine transaminase
   L-Alanine + Pyridoxal 5'-phosphate -> Pyridoxamine 5'-phosphate + Pyruvate  (cytosol)

20. Hypothetical enyme, EC 3.1.3.74
   H2O + Pyridoxamine 5'-phosphate -> Phosphate + Pyridoxamine  (cytosol)

21. Pyridoxal 5-phosphate phosphatase, EC 3.1.3.74
   H2O + Pyridoxal 5'-phosphate -> Phosphate + Pyridoxal  (cytosol)
   Genes: WP_011720938.1

22. Pyridoxal kinase, EC 2.7.1.35
   ATP + Pyridoxal -> ADP + H+ + Pyridoxal 5'-phosphate  (cytosol)

23. Pyridoxine 5-phosphate phosphatase, EC 3.1.3.74
   H2O + Pyridoxine 5'-phosphate -> Phosphate + Pyridoxine  (cytosol)
   Genes: WP_011720938.1

24. Thiazole phosphate synthesis
   ATP + L-Cysteine + 1-deoxy-D-xylulose 5-phosphate + L-Tyrosine -> 4-Methyl-5-(2-phosphoethyl)-thiazole + L-Alanine + AMP + CO2 + H+ + H2O + Diphosphate + 4-Hydroxy-benzyl alcohol  (cytosol)
   Genes: WP_011719823.1 or WP_011719825.1

25. Thiamine-phosphate diphosphorylase, EC 2.5.1.3
   2-Methyl-4-amino-5-hydroxymethylpyrimidine diphosphate + 4-Methyl-5-(2-phosphoethyl)-thiazole + H+ -> Diphosphate + Thiamin monophosphate  (cytosol)
   Genes: WP_011719826.1 or WP_011720418.1

26. Thiamine-phosphate kinase, EC 2.7.4.16
   ATP + Thiamin monophosphate -> ADP + Thiamine diphosphate  (cytosol)
   Genes: WP_041835021.1

27. 4-amino-2-methyl-5-phosphomethylpyrimidine synthetase
   5-amino-1-(5-phospho-D-ribosyl)imidazole + H2O -> 4-Amino-2-methyl-5-phosphomethylpyrimidine + 2 Formate + 4 H+  (cytosol)
   Genes: WP_011718892.1

28. Phosphomethylpyrimidine kinase, EC 2.7.4.7
   4-Amino-2-methyl-5-phosphomethylpyrimidine + ATP -> 2-Methyl-4-amino-5-hydroxymethylpyrimidine diphosphate + ADP  (cytosol)
   Genes: WP_011720418.1

29. 2-Methyl-4-amino-5-hydroxymethylpyrimidine diphosphatase
   2-Methyl-4-amino-5-hydroxymethylpyrimidine diphosphate + H2O -> 4-Amino-2-methyl-5-phosphomethylpyrimidine + H+ + Phosphate  (cytosol)
   Genes: WP_011720938.1

30. 4-amino-2-methyl-5-phosphomethylpyrimidine synthetase
   5-amino-1-(5-phospho-D-ribosyl)imidazole + H2O + Nicotinamide adenine dinucleotide -> 4-Amino-2-methyl-5-phosphomethylpyrimidine + 2 Formate + 3 H+ + Nicotinamide adenine dinucleotide - reduced  (cytosol)
   Genes: WP_011718892.1

31. Aspartate 1-decarboxylase, EC 4.1.1.15
   L-Aspartate + H+ -> Beta-Alanine + CO2  (cytosol)
   Genes: WP_011719050.1

32. Pantothenate synthase, EC 6.3.2.1
   Beta-Alanine + ATP + (R)-Pantoate -> AMP + H+ + (R)-Pantothenate + Diphosphate  (cytosol)
   Genes: WP_011719049.1

33. Pantothenate kinase, EC 2.7.1.33
   ATP + (R)-Pantothenate -> D-4'-Phosphopantothenate + ADP + H+  (cytosol)
   Genes: WP_011719053.1

34. Phosphopantothenate-cysteine ligase, EC 6.3.2.5
   D-4'-Phosphopantothenate + CTP + L-Cysteine -> N-((R)-4-Phosphopantothenoyl)-L-cysteine + CMP + H+ + Diphosphate  (cytosol)
   Genes: WP_011720126.1

35. Phosphopantothenoylcysteine decarboxylase, EC 4.1.1.36
   N-((R)-4-Phosphopantothenoyl)-L-cysteine + H+ -> CO2 + Pantetheine 4'-phosphate  (cytosol)
   Genes: WP_011720126.1

36. Pantetheine-phosphate adenylyltransferase, EC 2.7.7.3
   ATP + H+ + Pantetheine 4'-phosphate -> Dephospho-CoA + Diphosphate  (cytosol)
   Genes: WP_011720413.1

37. Dephospho-CoA kinase, EC 2.7.1.24
   ATP + Dephospho-CoA -> ADP + Coenzyme A + H+  (cytosol)
   Genes: WP_011719926.1

38. L-aspartate oxidase, EC 1.5.99
   L-Aspartate + Fumarate -> H+ + Iminoaspartate + Succinate  (cytosol)
   Genes: WP_011719051.1

39. Quinolinate synthase, EC 2.5.1.72
   Dihydroxyacetone phosphate + Iminoaspartate -> 2 H2O + Phosphate + Quinolinate  (cytosol)
   Genes: WP_011719980.1

40. Nicotinate-nucleotide diphosphorylase (carboxylating), EC 2.4.2.19
   2 H+ + 5-Phospho-alpha-D-ribose 1-diphosphate + Quinolinate -> CO2 + Nicotinate D-ribonucleotide + Diphosphate  (cytosol)
   Genes: WP_011719052.1

41. Biotin synthase (ala-L producing)
   L-Cysteine + Dethiobiotin -> L-Alanine + Biotin + 2 H+  (cytosol)
   Genes: WP_011719871.1

42. Biotin synthase, EC 2.8.1.6
   Dethiobiotin + 2 Sulfur <-> Biotin + Hydrogen sulfide  (cytosol)
   Genes: WP_011719871.1

43. 3,4-Dihydroxy-2-butanone-4-phosphate synthase, EC 4.1.99.12
   D-Ribulose 5-phosphate -> 3,4-dihydroxy-2-butanone 4-phosphate + Formate + H+  (cytosol)

44. Riboflavin synthase, EC 2.5.1.78
   4-(1-D-Ribitylamino)-5-aminouracil + 3,4-dihydroxy-2-butanone 4-phosphate -> 6,7-Dimethyl-8-(1-D-ribityl)lumazine + 2 H2O + Phosphate  (cytosol)
   Genes: WP_011720106.1 and WP_011720108.1

45. Riboflavin synthase, EC 2.5.1.9
   2 6,7-Dimethyl-8-(1-D-ribityl)lumazine -> 4-(1-D-Ribitylamino)-5-aminouracil + Riboflavin  (cytosol)
   Genes: WP_011720106.1 and WP_011720108.1

46. Riboflavin kinase, EC 2.7.1.26
   ATP + Riboflavin -> ADP + FMN + H+  (cytosol)
   Genes: WP_049751631.1 or WP_083760629.1

47. FMN adenylyltransferase, EC 2.7.7.2
   ATP + FMN + H+ -> Flavin adenine dinucleotide oxidized + Diphosphate  (cytosol)
   Genes: WP_049751631.1

48. FMN reductase, EC 1.5.1.42
   FMN + H+ + Nicotinamide adenine dinucleotide - reduced -> Reduced FMN + Nicotinamide adenine dinucleotide  (cytosol)
   Genes: WP_011720033.1

49. Dihydrofolate synthase, EC 6.3.2.17
   ATP + Dihydropteroate + L-Glutamate -> ADP + 7,8-Dihydrofolate + H+ + Phosphate  (cytosol)
   Genes: WP_011719578.1

50. Dihydrofolate reductase, EC 1.5.1.3
   7,8-Dihydrofolate + H+ + Nicotinamide adenine dinucleotide phosphate - reduced <-> Nicotinamide adenine dinucleotide phosphate + 5,6,7,8-Tetrahydrofolate  (cytosol)

51. Erythrose 4-phosphate dehydrogenase, EC 1.2.1.72
   D-Erythrose 4-phosphate + H2O + Nicotinamide adenine dinucleotide <-> 4-Phospho-D-erythronate + 2 H+ + Nicotinamide adenine dinucleotide - reduced  (cytosol)
   Genes: WP_011719949.1

52. Erythronate 4-phosphate (4per) dehydrogenase, EC 1.1.1.290
   4-Phospho-D-erythronate + Nicotinamide adenine dinucleotide <-> H+ + Nicotinamide adenine dinucleotide - reduced + 2-Oxo-3-hydroxy-4-phosphobutanoate  (cytosol)

53. O-Phospho-4-hydroxy-L-threonine:2-oxoglutarate aminotransferase, EC 2.6.1.52
   L-Glutamate + 2-Oxo-3-hydroxy-4-phosphobutanoate <-> 2-Oxoglutarate + O-Phospho-4-hydroxy-L-threonine  (cytosol)
   Genes: WP_011718954.1

54. 4-Hydroxy-L-threonine synthase, EC 4.2.3.1
   H2O + O-Phospho-4-hydroxy-L-threonine -> 4-Hydroxy-L-threonine + Phosphate  (cytosol)
   Genes: WP_011719467.1

55. 4-Hydroxy-L-threonine kinase, EC 2.7.1
   4-Hydroxy-L-threonine + ATP -> ADP + H+ + O-Phospho-4-hydroxy-L-threonine  (cytosol)

56. GTP cyclohydrolase I, EC 3.5.4.16
   GTP + H2O -> 2-Amino-4-hydroxy-6-(erythro-1,2,3-trihydroxypropyl)dihydropteridine triphosphate + Formate + H+  (cytosol)
   Genes: WP_011719043.1 or WP_011720500.1

57. GTP cyclohydrolase II (25drapp), EC 3.5.4.25
   GTP + 3 H2O -> 2,5-Diamino-6-(ribosylamino)-4-(3H)-pyrimidinone 5'-phosphate + Formate + 2 H+ + Diphosphate  (cytosol)

58. Diaminohydroxyphosphoribosylaminopryrimidine deaminase (25drapp), EC 3.5.4.26
   2,5-Diamino-6-(ribosylamino)-4-(3H)-pyrimidinone 5'-phosphate + H+ + H2O -> 5-Amino-6-(5'-phosphoribosylamino)uracil + Ammonium  (cytosol)
   Genes: WP_011720109.1

59. 5-amino-6-(5-phosphoribosylamino)uracil reductase, EC 1.1.1.193
   5-Amino-6-(5'-phosphoribosylamino)uracil + H+ + Nicotinamide adenine dinucleotide phosphate - reduced -> 5-Amino-6-(5'-phosphoribitylamino)uracil + Nicotinamide adenine dinucleotide phosphate  (cytosol)
   Genes: WP_011720210.1

60. Pyrimidine phosphatase, EC 3.1.3.-
   5-Amino-6-(5'-phosphoribitylamino)uracil + H2O -> 4-(1-D-Ribitylamino)-5-aminouracil + Phosphate  (cytosol)

61. GTP diphosphokinase, EC 2.7.6.5
   ATP + GTP -> AMP + Guanosine 3'-diphosphate 5'-triphosphate + H+  (cytosol)
   Genes: WP_011720173.1

62. Guanosine 3'-diphosphate 5'-triphosphate 3'-diphosphatase, EC 3.1.7.2
   Guanosine 3'-diphosphate 5'-triphosphate + H2O -> GTP + Diphosphate  (cytosol)
   Genes: WP_011720745.1

63. Guanosine-5'-triphosphate,3'-diphosphate diphosphatase, EC 3.6.1.40
   Guanosine 3'-diphosphate 5'-triphosphate + H2O -> H+ + Phosphate + Guanosine 3',5'-bis(diphosphate)  (cytosol)
   Genes: WP_011720741.1

64. Guanosine-3',5'-bis(diphosphate) 3'-diphosphatase, EC 3.1.7.2
   H2O + Guanosine 3',5'-bis(diphosphate) -> GDP + Diphosphate  (cytosol)
   Genes: WP_011720745.1

65. Hydroxymethylpyrimidine kinase (ATP), EC 2.7.1.49
   4-Amino-5-hydroxymethyl-2-methylpyrimidine + ATP -> 4-Amino-2-methyl-5-phosphomethylpyrimidine + ADP + H+  (cytosol)
   Genes: WP_011720418.1

66. Lipoyl(octanoyl) transferase
   H+ + Octanoyl-ACP (n-C8:0ACP) -> Acyl carrier protein + Octanoate (protein bound)  (cytosol)
   Genes: WP_011719763.1

67. Lipoate synthase
   [4Fe-4S] iron-sulfur cluster + 2 S-Adenosyl-L-methionine + H+ + Nicotinamide adenine dinucleotide + Octanoate (protein bound) -> [2Fe-2S] iron-sulfur cluster + 2 5'-Deoxyadenosine + 2 Fe2+ + Lipoate (protein bound) + 2 L-Methionine + Nicotinamide adenine dinucleotide - reduced  (cytosol)
   Genes: WP_011719762.1

68. Biotin synthase
   [2Fe-2S] iron-sulfur cluster + S-Adenosyl-L-methionine + Dethiobiotin -> [2Fe-1S] desulfurated iron-sulfur cluster + Biotin + 5'-Deoxyadenosine + H+ + L-Methionine  (cytosol)

69. ISC [2Fe-2S] regeneration
   [2Fe-1S] desulfurated iron-sulfur cluster + IscS with bound sulfur + IscU scaffold protein -> 4 H+ + IscS sulfur acceptor protein + IscU with bound [2Fe-2S] cluster  (cytosol)
   Genes: WP_011719974.1 and WP_041834924.1

70. ISC Cysteine desulfuration
   L-Cysteine + IscS sulfur acceptor protein -> L-Alanine + IscS with bound sulfur  (cytosol)
   Genes: WP_041834924.1

71. ISC [2Fe-2S] Synthesis II
   Flavin adenine dinucleotide reduced + 2 Fe2+ + 2 IscS with bound sulfur + IscU with bound [2Fe-2S] cluster -> Flavin adenine dinucleotide oxidized + 6 H+ + 2 IscS sulfur acceptor protein + IscU with two bound [2Fe-2S] clusters  (cytosol)
   Genes: WP_011719974.1 and WP_041834924.1

72. ISC [4Fe-4S] Reduction
   Flavin adenine dinucleotide reduced + 2 H+ + IscU with two bound [2Fe-2S] clusters -> Flavin adenine dinucleotide oxidized + IscU with bound [4Fe-4S] cluster  (cytosol)
   Genes: WP_011719974.1 and WP_041834924.1

73. ISC [4Fe-4S] Transfer
   4 H+ + IscU with bound [4Fe-4S] cluster -> [4Fe-4S] iron-sulfur cluster + IscU scaffold protein  (cytosol)
   Genes: WP_011719974.1 and WP_041834924.1

74. ISC [2Fe-2S] Transfer
   4 H+ + IscU with bound [2Fe-2S] cluster -> [2Fe-2S] iron-sulfur cluster + IscU scaffold protein  (cytosol)
   Genes: WP_011719974.1 and WP_041834924.1

75. 5'-deoxyadenosine nuclosidase
   5'-Deoxyadenosine + H2O -> 5'-deoxyribose + Adenine  (cytosol)

76. Ferrochelatase, EC 4.99.1.1
   Fe2+ + Protoporphyrin -> 2 H+ + Protoheme  (cytosol)
   Genes: WP_083760537.1

77. Sirohydrochlorin ferrochelatase, EC 4.99.1.4
   Fe2+ + Sirohydrochlorin -> 3 H+ + Siroheme  (cytosol)
   Genes: WP_011720451.1

78. 3-methyl-2-oxobutanoate hydroxymethyltransferase, EC 2.1.2.11
   3-Methyl-2-oxobutanoate + H2O + 5,10-Methylenetetrahydrofolate -> 2-Dehydropantoate + 5,6,7,8-Tetrahydrofolate  (cytosol)
   Genes: WP_011719753.1

79. 2-dehydropantoate 2-reductase, EC 1.1.1.169
   2-Dehydropantoate + H+ + Nicotinamide adenine dinucleotide phosphate - reduced -> Nicotinamide adenine dinucleotide phosphate + (R)-Pantoate  (cytosol)
   Genes: WP_041835346.1

80. NAD diphosphatase, EC 3.6.1.9
   H2O + Nicotinamide adenine dinucleotide -> AMP + 2 H+ + NMN  (cytosol)
   Genes: WP_011719530.1

81. Nicotinamide-nucleotide adenylyltransferase, EC 2.7.7.18
   ATP + H+ + NMN -> Nicotinamide adenine dinucleotide + Diphosphate  (cytosol)

82. NAD kinase, EC 2.7.1.23
   ATP + Nicotinamide adenine dinucleotide -> ADP + H+ + Nicotinamide adenine dinucleotide phosphate  (cytosol)
   Genes: WP_011720081.1

83. NAD nucleosidase, EC 3.5.1.-
   H2O + Nicotinamide adenine dinucleotide -> ADPribose + H+ + Nicotinamide  (cytosol)

84. Nicotinamidase, EC 3.5.1.19
   H2O + Nicotinamide -> Nicotinate + Ammonium  (cytosol)
   Genes: WP_011720552.1

85. NAD synthase (nh3), EC 6.3.1.5
   ATP + Deamino-NAD+ + Ammonium -> AMP + H+ + Nicotinamide adenine dinucleotide + Diphosphate  (cytosol)
   Genes: WP_011719754.1

86. Coproporphyrinogen oxidase (O2 required), EC 1.3.3.3
   Coproporphyrinogen III + 2 H+ + O2 -> 2 CO2 + 2 H2O + Protoporphyrinogen IX  (cytosol)
   Genes: WP_011719617.1

87. Protoporphyrinogen oxidase (aerobic), EC 1.3.3.4
   1.5 O2 + Protoporphyrinogen IX -> 3 H2O + Protoporphyrin  (cytosol)
   Genes: WP_011720216.1

88. Glutamate-1-semialdehyde aminotransferase, EC 5.4.3.8
   L-Glutamate 1-semialdehyde <-> 5-Amino-4-oxopentanoate  (cytosol)
   Genes: WP_011719069.1

89. Porphobilinogen synthase, EC 4.2.1.24
   2 5-Amino-4-oxopentanoate -> H+ + 2 H2O + Porphobilinogen  (cytosol)
   Genes: WP_011719073.1

90. Hydroxymethylbilane synthase, EC 4.3.1.8
   H2O + 4 Porphobilinogen -> Hydroxymethylbilane + 4 Ammonium  (cytosol)
   Genes: WP_011719075.1

91. Uroporphyrinogen-III synthase, EC 4.2.1.75
   Hydroxymethylbilane -> H2O + Uroporphyrinogen III  (cytosol)
   Genes: WP_011719074.1

92. Uroporphyrinogen methyltransferase, EC 2.1.1.107
   2 S-Adenosyl-L-methionine + Uroporphyrinogen III -> 2 S-Adenosyl-L-homocysteine + Dihydrosirohydrochlorin + H+  (cytosol)
   Genes: WP_011720451.1

93. Sirohydrochlorin dehydrogenase (NAD), EC 1.3.1.76
   Dihydrosirohydrochlorin + Nicotinamide adenine dinucleotide -> H+ + Nicotinamide adenine dinucleotide - reduced + Sirohydrochlorin  (cytosol)
   Genes: WP_011720451.1

94. SHCHD3
   Dihydrosirohydrochlorin + Nicotinamide adenine dinucleotide -> H+ + Nicotinamide adenine dinucleotide - reduced + Sirohydrochlorin 2  (cytosol)
   Genes: WP_011720451.1

95. Uroporphyrinogen decarboxylase (uroporphyrinogen III), EC 4.1.1.37
   4 H+ + Uroporphyrinogen III -> 4 CO2 + Coproporphyrinogen III  (cytosol)
   Genes: WP_011720217.1

96. Glutamyl-tRNA reductase, EC 1.2.1.70
   L-Glutamyl-tRNA(Glu) + H+ + Nicotinamide adenine dinucleotide phosphate - reduced -> L-Glutamate 1-semialdehyde + Nicotinamide adenine dinucleotide phosphate + TRNA (Glu)  (cytosol)
   Genes: WP_011719076.1

97. Glutamyl-tRNA synthetase, EC 6.1.1.24
   ATP + L-Glutamate + TRNA (Glu) -> AMP + L-Glutamyl-tRNA(Glu) + Diphosphate  (cytosol)
   Genes: WP_011719550.1

Genes: WP_011720938.1, WP_011719467.1, WP_011720163.1, WP_011718892.1, WP_011720210.1, WP_011719050.1, WP_011719051.1, WP_011719871.1, WP_011719020.1, WP_011719617.1, WP_011719578.1, WP_083760425.1, WP_011719093.1, WP_011719094.1, WP_011720109.1, WP_011719118.1, WP_011720531.1, WP_011719924.1, WP_011720693.1, WP_011719926.1, WP_041835346.1, WP_041835013.1, WP_041835564.1, WP_011719949.1, WP_083760537.1, WP_049751631.1, WP_011720033.1, WP_011719069.1, WP_011720745.1, WP_011719076.1, WP_011719550.1, WP_011720529.1, WP_011720716.1, WP_011719043.1, WP_011720500.1, WP_011720741.1, WP_011720173.1, WP_011719075.1, WP_011720418.1, WP_011719974.1, WP_041834924.1, WP_011720020.1, WP_011719763.1, WP_011719762.1, WP_011720357.1, WP_011718921.1, WP_011718920.1, WP_011720368.1, WP_011719753.1, WP_011719530.1, WP_011720081.1, WP_011719754.1, WP_011720552.1, WP_011719052.1, WP_011718954.1, WP_011719049.1, WP_011718956.1, WP_011719053.1, WP_011719073.1, WP_011720126.1, WP_011720216.1, WP_011720413.1, WP_011719980.1, WP_083760629.1, WP_011720106.1, WP_011720108.1, WP_011720451.1, WP_011719823.1, WP_011719825.1, WP_041835021.1, WP_011719826.1, WP_011719074.1, WP_011720217.1

Subsystem: Cofactor and Prosthetic Group Biosynthesis